A KEGG organism pathway
Organism: Vibrio gigantis (Prokaryotes > Bacteria > other Gammaproteobacteria > Vibrio)
Derived from the reference map by orthology, which does not show that the pathway is active here.
Only part of this genome's gene assignments is listed here.

Reaction sequence 1:
1. Acetyl-CoA + Oxaloacetate <=> Citrate. Citrate + CoA <=> Acetyl-CoA + H2O + Oxaloacetate (R00351, EC 2.3.3.1, 2.3.3.5). Catalysed by citrate synthase: MID13_11295; 2-methylcitrate synthase: prpC (MID13_08645).
2. Citrate <=> Isocitrate. Citrate <=> cis-Aconitate + H2O (R01325, EC 4.2.1.3). Catalysed by aconitate hydratase 2 / 2-methylisocitrate dehydratase: acnB (MID13_12715). Then: Isocitrate <=> cis-Aconitate + H2O (R01900, EC 4.2.1.3). Catalysed by aconitate hydratase 2 / 2-methylisocitrate dehydratase: acnB. Alternatively: Citrate <=> Isocitrate (R01324, EC 4.2.1.3). Catalysed by aconitate hydratase 2 / 2-methylisocitrate dehydratase: acnB.
3. Isocitrate => 2-Oxoglutarate. Isocitrate + NADP+ <=> Oxalosuccinate + NADPH + H+ (R01899, EC 1.1.1.42). Catalysed by isocitrate dehydrogenase: MID13_10245. Then: Oxalosuccinate <=> 2-Oxoglutarate + CO2 (R00268, EC 1.1.1.42). Catalysed by isocitrate dehydrogenase: MID13_10245. Alternatively: Isocitrate + NADP+ <=> 2-Oxoglutarate + CO2 + NADPH + H+ (R00267, EC 1.1.1.42). Catalysed by isocitrate dehydrogenase: MID13_10245.
4. 2-Oxoglutarate + Enzyme N6-(lipoyl)lysine => [Dihydrolipoyllysine-residue succinyltransferase] S-succinyldihydrolipoyllysine. 2-Oxoglutarate + Thiamin diphosphate <=> 3-Carboxy-1-hydroxypropyl-ThPP + CO2 (R00621, EC 1.2.4.2). Catalysed by 2-oxoglutarate dehydrogenase E1 component: sucA (MID13_11270). Then: 3-Carboxy-1-hydroxypropyl-ThPP + Enzyme N6-(lipoyl)lysine <=> [Dihydrolipoyllysine-residue succinyltransferase] S-succinyldihydrolipoyllysine + Thiamin diphosphate (R03316, EC 1.2.4.2). Catalysed by 2-oxoglutarate dehydrogenase E1 component: sucA. Alternatively: 2-Oxoglutarate + Enzyme N6-(lipoyl)lysine <=> [Dihydrolipoyllysine-residue succinyltransferase] S-succinyldihydrolipoyllysine + CO2 (R01700, EC 1.2.4.2). Catalysed by 2-oxoglutarate dehydrogenase E1 component: sucA.
5. [Dihydrolipoyllysine-residue succinyltransferase] S-succinyldihydrolipoyllysine <=> Succinyl-CoA + Enzyme N6-(dihydrolipoyl)lysine. Succinyl-CoA + Enzyme N6-(dihydrolipoyl)lysine <=> CoA + [Dihydrolipoyllysine-residue succinyltransferase] S-succinyldihydrolipoyllysine (R02570, EC 2.3.1.61). Catalysed by 2-oxoglutarate dehydrogenase E2 component (dihydrolipoamide succinyltransferase): odhB (MID13_11265).
6. Enzyme N6-(dihydrolipoyl)lysine <=> Enzyme N6-(lipoyl)lysine. Enzyme N6-(dihydrolipoyl)lysine + NAD+ <=> Enzyme N6-(lipoyl)lysine + NADH + H+ (R07618, EC 1.8.1.4). Catalysed by dihydrolipoyl dehydrogenase: lpdA (MID13_12800), MID13_14285.
7. Succinyl-CoA <=> Succinate. ATP + Succinate + CoA <=> ADP + Orthophosphate + Succinyl-CoA (R00405, EC 6.2.1.5). Catalysed by succinyl-CoA synthetase alpha subunit: sucD (MID13_11255); succinyl-CoA synthetase beta subunit: sucC (MID13_11260).
8. Succinate <=> Fumarate. Quinone + Succinate <=> Hydroquinone + Fumarate (R02164, EC 1.3.5.1). Catalysed by succinate dehydrogenase flavoprotein subunit: sdhA (MID13_11280); succinate dehydrogenase iron-sulfur subunit: MID13_11275; succinate dehydrogenase cytochrome b subunit: sdhC (MID13_11290); succinate dehydrogenase membrane anchor subunit: sdhD (MID13_11285); succinate dehydrogenase flavoprotein subunit: frdA (MID13_01200); succinate dehydrogenase iron-sulfur subunit: MID13_01195; succinate dehydrogenase subunit C: frdC (MID13_01190); succinate dehydrogenase subunit D: frdD (MID13_01185).
9. Fumarate <=> (S)-Malate. (S)-Malate <=> Fumarate + H2O (R01082, EC 4.2.1.2). Catalysed by fumarate hydratase, class I: MID13_06240; fumarate hydratase, class II: MID13_14550.
10. (S)-Malate <=> Oxaloacetate. (S)-Malate + NAD+ <=> Oxaloacetate + NADH + H+ (R00342, EC 1.1.1.37). Catalysed by malate dehydrogenase: mdh (MID13_01880).

Reaction sequence 2:
1. Pyruvate + Thiamin diphosphate => 2-(alpha-Hydroxyethyl)thiamine diphosphate. Pyruvate + Thiamin diphosphate <=> 2-(alpha-Hydroxyethyl)thiamine diphosphate + CO2 (R00014, EC 1.2.4.1). Catalysed by pyruvate dehydrogenase E1 component: aceE (MID13_12810).
2. 2-(alpha-Hydroxyethyl)thiamine diphosphate + Enzyme N6-(lipoyl)lysine <=> [Dihydrolipoyllysine-residue acetyltransferase] S-acetyldihydrolipoyllysine + Thiamin diphosphate (R03270, EC 1.2.4.1). Catalysed by pyruvate dehydrogenase E1 component: aceE.
3. [Dihydrolipoyllysine-residue acetyltransferase] S-acetyldihydrolipoyllysine <=> Acetyl-CoA + Enzyme N6-(dihydrolipoyl)lysine. Acetyl-CoA + Enzyme N6-(dihydrolipoyl)lysine <=> CoA + [Dihydrolipoyllysine-residue acetyltransferase] S-acetyldihydrolipoyllysine (R02569, EC 2.3.1.12). Catalysed by pyruvate dehydrogenase E2 component (dihydrolipoyllysine-residue acetyltransferase): aceF (MID13_12805).
- Alternative to steps 1-3: Pyruvate => Acetyl-CoA. Pyruvate + CoA + NAD+ <=> Acetyl-CoA + CO2 + NADH + H+ (R00209, EC 1.2.1.104). Catalysed by pyruvate dehydrogenase E1 component: aceE; dihydrolipoyl dehydrogenase: lpdA, MID13_14285; pyruvate dehydrogenase E2 component (dihydrolipoyllysine-residue acetyltransferase): aceF.
4. Enzyme N6-(dihydrolipoyl)lysine <=> Enzyme N6-(lipoyl)lysine. Reaction R07618 (lpdA, MID13_14285), as in step 6 of reaction sequence 1.

Further reactions:
- Oxaloacetate => Phosphoenolpyruvate. ATP + Oxaloacetate <=> ADP + Phosphoenolpyruvate + CO2 (R00341, EC 4.1.1.49). Catalysed by phosphoenolpyruvate carboxykinase (ATP): pckA (MID13_00580).

This pathway is Citrate cycle (TCA cycle) - Vibrio gigantis.
KEGG pathway vgi00020
Class: Metabolism > Carbohydrate metabolism

Modules complete in this genome:
- Citrate cycle, first carbon oxidation, oxaloacetate => 2-oxoglutarate (M00010)
- Citrate cycle, second carbon oxidation, 2-oxoglutarate => oxaloacetate (M00011)
- Gluconeogenesis, oxaloacetate => fructose-6P (M00003)
- Citrate cycle (TCA cycle, Krebs cycle) (M00009)
- Pyruvate oxidation, pyruvate => acetyl-CoA (M00307)
- Methylcitrate cycle (M00982)
